Protein translocation > peroxisome > importomer translocation system > receptor export system > Pex1-Pex6 subcomplex > component Pex6
Arabidopsis thaliana, MapMan bin assignment (PLAZA 5.0)

Identifier: 23.4.1.5.1.2
Parent bin: Protein translocation > peroxisome > importomer translocation system > receptor export system > Pex1-Pex6 subcomplex

Genes assigned to this bin (1):
- PEX6 (peroxin 6)
